A KEGG organism pathway
Organism: Kyrpidia spormannii (Prokaryotes > Bacteria > Bacilli > Kyrpidia)
Projected from a reference pathway through KEGG orthologs, so not all of it need apply to this organism.

Reaction sequence 1
1) L-Aspartate => 4-Phospho-L-aspartate. ATP + L-Aspartate <=> ADP + 4-Phospho-L-aspartate (R00480, EC 2.7.2.4). Catalysed by aspartate kinase: CVV65_04610, CVV65_08595.
2) 4-Phospho-L-aspartate => L-Aspartate 4-semialdehyde. L-Aspartate 4-semialdehyde + Orthophosphate + NADP+ <=> 4-Phospho-L-aspartate + NADPH + H+ (R02291, EC 1.2.1.11). Catalysed by aspartate-semialdehyde dehydrogenase: CVV65_08600.
3) L-Aspartate 4-semialdehyde => (2S,4S)-4-Hydroxy-2,3,4,5-tetrahydrodipicolinate. L-Aspartate 4-semialdehyde + Pyruvate <=> (2S,4S)-4-Hydroxy-2,3,4,5-tetrahydrodipicolinate + H2O (R10147, EC 4.3.3.7). Catalysed by 4-hydroxy-tetrahydrodipicolinate synthase: CVV65_01245, CVV65_08565, CVV65_08590.
4) (2S,4S)-4-Hydroxy-2,3,4,5-tetrahydrodipicolinate => 2,3,4,5-Tetrahydrodipicolinate. 2,3,4,5-Tetrahydrodipicolinate + NAD+ + H2O <=> (2S,4S)-4-Hydroxy-2,3,4,5-tetrahydrodipicolinate + NADH + H+ (R04198, EC 1.17.1.8). Catalysed by 4-hydroxy-tetrahydrodipicolinate reductase: CVV65_07970. Alternatively: 2,3,4,5-Tetrahydrodipicolinate + NADP+ + H2O <=> (2S,4S)-4-Hydroxy-2,3,4,5-tetrahydrodipicolinate + NADPH + H+ (R04199, EC 1.17.1.8). Catalysed by 4-hydroxy-tetrahydrodipicolinate reductase: CVV65_07970.
5) 2,3,4,5-Tetrahydrodipicolinate <=> LL-2,6-Diaminoheptanedioate. LL-2,6-Diaminoheptanedioate + 2-Oxoglutarate <=> 2,3,4,5-Tetrahydrodipicolinate + L-Glutamate + H2O (R07613, EC 2.6.1.83). Catalysed by LL-diaminopimelate aminotransferase: CVV65_12655.
6) LL-2,6-Diaminoheptanedioate <=> meso-2,6-Diaminoheptanedioate (R02735, EC 5.1.1.7). Catalysed by diaminopimelate epimerase: CVV65_09330.
7) meso-2,6-Diaminoheptanedioate => L-Lysine. meso-2,6-Diaminoheptanedioate <=> L-Lysine + CO2 (R00451, EC 4.1.1.20). Catalysed by diaminopimelate decarboxylase: lysA (CVV65_07270).

Reaction sequence 2 (genes listed for only part of it)
1) L-Aspartate => 4-Phospho-L-aspartate. Reaction R00480 (CVV65_04610, CVV65_08595), as in step 1 of reaction sequence 1.
2) 4-Phospho-L-aspartate => L-Aspartate 4-semialdehyde. Reaction R02291 (CVV65_08600), as in step 2 of reaction sequence 1.
3) L-Aspartate 4-semialdehyde => (2S,4S)-4-Hydroxy-2,3,4,5-tetrahydrodipicolinate. Reaction R10147 (CVV65_01245, CVV65_08565, CVV65_08590), as in step 3 of reaction sequence 1.
4) (2S,4S)-4-Hydroxy-2,3,4,5-tetrahydrodipicolinate => 2,3,4,5-Tetrahydrodipicolinate. Reaction R04198 (CVV65_07970), as in step 4 of reaction sequence 1. Alternatively: Reaction R04199 (CVV65_07970), as in step 4 of reaction sequence 1.
5) 2,3,4,5-Tetrahydrodipicolinate => N-Acetyl-L-2-amino-6-oxopimelate. 2,3,4,5-Tetrahydrodipicolinate + Acetyl-CoA + H2O <=> N-Acetyl-L-2-amino-6-oxopimelate + CoA (R04364, EC 2.3.1.89). Catalysed by tetrahydrodipicolinate N-acetyltransferase: dapD (CVV65_16170).
6) N-Acetyl-L-2-amino-6-oxopimelate => N6-Acetyl-LL-2,6-diaminoheptanedioate. Reaction R04467. No gene is listed for this step.
7) N6-Acetyl-LL-2,6-diaminoheptanedioate <=> LL-2,6-Diaminoheptanedioate. N6-Acetyl-LL-2,6-diaminoheptanedioate + H2O <=> Acetate + LL-2,6-Diaminoheptanedioate (R02733, EC 3.5.1.47). Catalysed by N-acetyldiaminopimelate deacetylase: CVV65_16165.
8) LL-2,6-Diaminoheptanedioate <=> meso-2,6-Diaminoheptanedioate. Reaction R02735 (CVV65_09330), as in step 6 of reaction sequence 1.
9) meso-2,6-Diaminoheptanedioate => L-Lysine. Reaction R00451 (lysA), as in step 7 of reaction sequence 1.

Further reactions
* N-Succinyl-2-L-amino-6-oxoheptanedioate <=> N-Succinyl-LL-2,6-diaminoheptanedioate. N-Succinyl-LL-2,6-diaminoheptanedioate + 2-Oxoglutarate <=> N-Succinyl-2-L-amino-6-oxoheptanedioate + L-Glutamate (R04475, EC 2.6.1.17). Catalysed by acetylornithine/N-succinyldiaminopimelate aminotransferase: CVV65_02080.
* meso-2,6-Diaminoheptanedioate => UDP-N-acetylmuramoyl-L-alanyl-gamma-D-glutamyl-meso-2,6-diaminopimelate. ATP + UDP-N-acetylmuramoyl-L-alanyl-D-glutamate + meso-2,6-Diaminoheptanedioate <=> ADP + Orthophosphate + UDP-N-acetylmuramoyl-L-alanyl-gamma-D-glutamyl-meso-2,6-diaminopimelate (R02788, EC 6.3.2.13). Catalysed by UDP-N-acetylmuramoyl-L-alanyl-D-glutamate--2,6-diaminopimelate ligase: CVV65_07100.
* UDP-N-acetylmuramoyl-L-alanyl-gamma-D-glutamyl-meso-2,6-diaminopimelate => UDP-N-acetylmuramoyl-L-alanyl-D-glutamyl-6-carboxy-L-lysyl-D-alanyl-D-alanine. ATP + UDP-N-acetylmuramoyl-L-alanyl-gamma-D-glutamyl-meso-2,6-diaminopimelate + D-Alanyl-D-alanine <=> ADP + Orthophosphate + UDP-N-acetylmuramoyl-L-alanyl-D-glutamyl-6-carboxy-L-lysyl-D-alanyl-D-alanine (R04617, EC 6.3.2.10). Catalysed by UDP-N-acetylmuramoyl-tripeptide--D-alanyl-D-alanine ligase: CVV65_10925.
* L-Homoserine <=> L-Aspartate 4-semialdehyde. L-Homoserine + NAD+ <=> L-Aspartate 4-semialdehyde + NADH + H+ (R01773, EC 1.1.1.3). Catalysed by homoserine dehydrogenase: CVV65_11500.
* L-Homoserine <=> L-Aspartate 4-semialdehyde. L-Homoserine + NADP+ <=> L-Aspartate 4-semialdehyde + NADPH + H+ (R01775, EC 1.1.1.3). Catalysed by homoserine dehydrogenase: CVV65_11500.

This pathway is Lysine biosynthesis - Kyrpidia spormannii.
KEGG pathway kyr00300
Class: Metabolism > Amino acid metabolism

Modules complete in this genome
* Lysine biosynthesis, DAP aminotransferase pathway, aspartate => lysine (M00527)
